Molybdopterin biosynthesis in Cohnella herbarum

Class: Cofactor biosynthesis. Proteins placed by automatic annotation (unreviewed entries).

Member: molybdopterin molybdotransferase (EC 2.10.1.1). Genes: HH215_11605 (A0A7Z2VIP2), HH215_31375 (A0A7Z2VSD3)
  adenylyl-molybdopterin + molybdate = Mo-molybdopterin + AMP + H(+) [RHEA:35047]
Member: GTP 3',8-cyclase (EC 4.1.99.22). Genes: moaA (HH215_34805, A0A7Z2ZQ52)
  GTP + AH2 + S-adenosyl-L-methionine = (8S)-3',8-cyclo-7,8-dihydroguanosine 5'-triphosphate + 5'-deoxyadenosine + L-methionine + A + H(+) [RHEA:49576]
Member: cyclic pyranopterin monophosphate synthase (EC 4.6.1.17). Genes: moaC (HH215_31365, A0A7Z2VQF8)
  (8S)-3',8-cyclo-7,8-dihydroguanosine 5'-triphosphate = cyclic pyranopterin phosphate + diphosphate [RHEA:49580]
Other members. Genes: HH215_31370 (A0A7Z2VPS2), HH215_32760 (A0A7Z2VR03)
